Organism: Kocuria soli. Proteins placed by automatic annotation (unreviewed entries).

Member: thymidylate synthase (EC 2.1.1.45). Genes: thyA (EDL96_05835, A0A3N3ZXN1)
  dUMP + (6R)-5,10-methylene-5,6,7,8-tetrahydrofolate = 7,8-dihydrofolate + dTMP [RHEA:12104]

Pathway: dTTP biosynthesis (pyrimidine metabolism) in Kocuria soli.
